Pathway: Caprolactam degradation - Paremcibacter congregatus
KEGG pathway ecog00930
Organism: Paremcibacter congregatus (Prokaryotes > Bacteria > Alphaproteobacteria > Paremcibacter)
The steps and any description are KEGG's general ones. This genome's genes are matched to them by orthology.
Class: Metabolism > Xenobiotics biodegradation and metabolism

[Reactions]
* 5-Carboxy-2-pentenoyl-CoA => (3S)-3-Hydroxyadipyl-CoA. 5-Carboxy-2-pentenoyl-CoA + H2O <=> (3S)-3-Hydroxyadipyl-CoA (R06942, EC 4.2.1.17). Catalysed by enoyl-CoA hydratase: FIV45_18350; 3-hydroxyacyl-CoA dehydrogenase / enoyl-CoA hydratase / 3-hydroxybutyryl-CoA epimerase: FIV45_15515.
* (3S)-3-Hydroxyadipyl-CoA => 3-Oxoadipyl-CoA. (3S)-3-Hydroxyadipyl-CoA + NAD+ <=> 3-Oxoadipyl-CoA + NADH + H+ (R06941, EC 1.1.1.35). Catalysed by 3-hydroxyacyl-CoA dehydrogenase / enoyl-CoA hydratase / 3-hydroxybutyryl-CoA epimerase: FIV45_15515.
